One subsystem of EMBL GEMs Pseudoalteromonas rubra SCSIO 6842, a genome-scale metabolic model of Pseudoalteromonas rubra SCSIO 6842: 22 reactions and 16 genes.
The model file names no subsystems; reactions are grouped by the subsystem or pathway that their identifiers have in BiGG, VMH, KEGG or MetaCyc, so a group may be only a fragment of its pathway.

1. L-alanyl-gamma-L-glutamate peptidase, EC 3.4.13.18
   L-alanine-L-glutamate + H2O → L-Alanine + L-Glutamate  (cytosol)
   Genes: WP_058798384.1

2. Murein D,D-endopeptidase (murein4px4px4p) (periplasm)
   H2O + Three disacharide linked murein units (tetrapeptide crosslinked tetrapeptide (A2pm->D-ala) & tetrapeptide corsslinked tetrapeptide (A2pm->D-ala)) (middle of chain) → Three disacharide linked murein units (tetrapeptide crosslinked tetrapeptide (A2pm->D-ala), one uncrosslinked tetrapaptide) (middle of chain)  (periplasm)

3. Murein lytic transglycosylase (murein4px4p4p) (periplasm)
   Three disacharide linked murein units (tetrapeptide crosslinked tetrapeptide (A2pm->D-ala), one uncrosslinked tetrapaptide) (middle of chain) → N-Acetyl-D-glucosamine(anhydrous)N-Acetylmuramyl-tetrapeptide + Two disacharide linked murein units, tetrapeptide corsslinked tetrapeptide (A2pm->D-ala) (middle of chain)  (periplasm)
   Genes: WP_058796080.1 or WP_058797281.1 or WP_058797988.1 or WP_058798481.1

4. GlcNAc-anhMurNAc tetrapeptide transport in via proton symport (periplasm)
   N-Acetyl-D-glucosamine(anhydrous)N-Acetylmuramyl-tetrapeptide [periplasm] + H+ [periplasm] → N-Acetyl-D-glucosamine(anhydrous)N-Acetylmuramyl-tetrapeptide [cytosol] + H+ [cytosol]
   Genes: WP_058797324.1

5. N-Acetyl-D-glucosamine(anhydrous)N-Acetylmuramyl-tetrapeptide amidase
   N-Acetyl-D-glucosamine(anhydrous)N-Acetylmuramyl-tetrapeptide + H2O → L-alanine-D-glutamate-meso-2,6-diaminoheptanedioate-D-alanine + N-Acetyl-D-glucosamine(anhydrous)N-Acetylmuramic acid  (cytosol)
   Genes: WP_058796434.1

6. UDP-N-acetylmuramate:L-alanyl-gamma-D-glutamyl-meso-diaminopimelate-D-alanine ligase
   L-alanine-D-glutamate-meso-2,6-diaminoheptanedioate-D-alanine + ATP + UDP-N-acetylmuramate → ADP + H+ + Phosphate + UDP-N-acetylmuramoyl-L-alanyl-D-gamma-glutamyl-meso-2,6-diaminopimelate-D-alanine  (cytosol)
   Genes: mpl

7. UDP-N-acetylmuramoyl-L-alanyl-D-gamma-glutamyl-meso-2,6-diaminopimelate-D-alanine L,D-carboxypeptidase
   H2O + UDP-N-acetylmuramoyl-L-alanyl-D-gamma-glutamyl-meso-2,6-diaminopimelate-D-alanine → D-Alanine + UDP-N-acetylmuramoyl-L-alanyl-D-gamma-glutamyl-meso-2,6-diaminopimelate  (cytosol)

8. N-Acetyl-D-glucosamine(anhydrous)N-Acetylmuramyl beta -1,4-N-acetylglucosaminidase
   N-Acetyl-D-glucosamine(anhydrous)N-Acetylmuramic acid + H2O → N-Acetyl-D-glucosamine + 1,6-anhydrous-N-Acetylmuramate  (cytosol)

9. N-acetylglucosamine kinase, EC 2.7.1.59
   N-Acetyl-D-glucosamine + ATP → N-Acetyl-D-glucosamine 6-phosphate + ADP + H+  (cytosol)

10. 1,6-anhydrous-N-Acetylmuramate kinase
   1,6-anhydrous-N-Acetylmuramate + ATP + H2O → N-acetylmuramate 6-phosphate + ADP + H+  (cytosol)
   Genes: WP_058798500.1

11. Murein D,D-endopeptidase (murein4px4p) (periplasm)
   H2O + Two disacharide linked murein units, tetrapeptide corsslinked tetrapeptide (A2pm->D-ala) (middle of chain) → Two linked disacharide tetrapeptide murein units (uncrosslinked, middle of chain)  (periplasm)

12. Murein lytic transglycosylase (murein4p4p) (periplasm)
   Two linked disacharide tetrapeptide murein units (uncrosslinked, middle of chain) → 2 N-Acetyl-D-glucosamine(anhydrous)N-Acetylmuramyl-tetrapeptide  (periplasm)
   Genes: WP_058796080.1 or WP_058797281.1 or WP_058797988.1 or WP_058798481.1

13. Murein L,D-endopeptidase (murein5px3p) (periplasm)
   H2O + Two disacharide linked murein units, pentapeptide corsslinked tripeptide (A2pm->A2pm) (middle of chain) → Two linked disacharide pentapeptide and tripeptide murein units (uncrosslinked, middle of chain)  (periplasm)
   Genes: WP_058795857.1 or WP_058796381.1 or WP_058796385.1 or WP_058797677.1 or WP_058798091.1 or WP_082669058.1

14. Murein lytic transglycosylase (murein4p3p) (periplasm)
   Two linked disacharide tetrapeptide and tripeptide murein units (uncrosslinked, middle of chain) → N-Acetyl-D-glucosamine(anhydrous)N-Acetylmuramyl-tripeptide + N-Acetyl-D-glucosamine(anhydrous)N-Acetylmuramyl-tetrapeptide  (periplasm)
   Genes: WP_058796080.1 or WP_058797281.1 or WP_058797988.1 or WP_058798481.1

15. N-Acetyl-D-glucosamine(anhydrous)N-Acetylmuramyl-tripeptide amidase (periplasm)
   N-Acetyl-D-glucosamine(anhydrous)N-Acetylmuramyl-tripeptide + H2O → L-alanine-D-glutamate-meso-2,6-diaminoheptanedioate + N-Acetyl-D-glucosamine(anhydrous)N-Acetylmuramic acid  (periplasm)
   Genes: WP_058796304.1

16. GlcNAc-anhMurNAc transport in via proton symport (periplasm)
   N-Acetyl-D-glucosamine(anhydrous)N-Acetylmuramic acid [periplasm] + H+ [periplasm] → N-Acetyl-D-glucosamine(anhydrous)N-Acetylmuramic acid [cytosol] + H+ [cytosol]
   Genes: WP_058797324.1

17. GlcNAc-anhMurNAc tripeptide transport in via proton symport (periplasm)
   N-Acetyl-D-glucosamine(anhydrous)N-Acetylmuramyl-tripeptide [periplasm] + H+ [periplasm] → N-Acetyl-D-glucosamine(anhydrous)N-Acetylmuramyl-tripeptide [cytosol] + H+ [cytosol]
   Genes: WP_058797324.1

18. N-Acetyl-D-glucosamine(anhydrous)N-Acetylmuramyl-tripeptide amidase
   N-Acetyl-D-glucosamine(anhydrous)N-Acetylmuramyl-tripeptide + H2O → L-alanine-D-glutamate-meso-2,6-diaminoheptanedioate + N-Acetyl-D-glucosamine(anhydrous)N-Acetylmuramic acid  (cytosol)
   Genes: WP_058796434.1

19. UDP-N-acetylmuramate:L-alanyl-gamma-D-glutamyl-meso-diaminopimelate ligase
   L-alanine-D-glutamate-meso-2,6-diaminoheptanedioate + ATP + UDP-N-acetylmuramate → ADP + H+ + Phosphate + UDP-N-acetylmuramoyl-L-alanyl-D-gamma-glutamyl-meso-2,6-diaminopimelate  (cytosol)
   Genes: mpl

20. N-Acetyl-D-glucosamine(anhydrous)N-Acetylmuramyl-tripeptide beta -1,4-N-acetylglucosaminidase
   N-Acetyl-D-glucosamine(anhydrous)N-Acetylmuramyl-tripeptide + H2O → N-Acetyl-D-glucosamine + 1,6-anhydrous-N-Acetylmuramyl-tripeptide  (cytosol)

21. Anhydrous-N-Acetylmuramyl-tripeptide amidase
   1,6-anhydrous-N-Acetylmuramyl-tripeptide + H2O → L-alanine-D-glutamate-meso-2,6-diaminoheptanedioate + 1,6-anhydrous-N-Acetylmuramate  (cytosol)
   Genes: WP_058796434.1

22. Murein lytic transglycosylase (murein3p3p) (periplasm)
   Two linked disacharide tripeptide murein units (uncrosslinked, middle of chain) → 2 N-Acetyl-D-glucosamine(anhydrous)N-Acetylmuramyl-tripeptide  (periplasm)
   Genes: WP_058796080.1 or WP_058797281.1 or WP_058797988.1 or WP_058798481.1

Subsystem: Murein Recycling